EMBL GEMs Pseudooceanicola marinus CECT 7751: Glutamate metabolism
Organism: Pseudooceanicola marinus CECT 7751
5 reactions and 8 genes.
The model file names no subsystems; reactions are grouped by the subsystem or pathway that their identifiers have in BiGG, VMH, KEGG or MetaCyc, so a group may be only a fragment of its pathway.

reaction | equation | compartment | EC | gene rule | PMID
Glutamine synthetase | ATP + L-Glutamate + Ammonium -> ADP + L-Glutamine + H+ + Phosphate | cytosol | 6.3.1.2 | WP_085886017.1 or WP_085886019.1 or WP_085887053.1 or WP_085888888.1 | -
Glutamate synthase  NADH2 | 2-Oxoglutarate + L-Glutamine + H+ + NADH -> 2 L-Glutamate + NAD+ | cytosol | 1.4.1.14 | WP_085888520.1 and WP_085889714.1 | -
Glutamate dehydrogenase  NAD | L-Glutamate + H2O + NAD+ -> 2-Oxoglutarate + H+ + NADH + Ammonium | cytosol | 1.4.1.4 | WP_085886072.1 | -
Glutamate dehydrogenase (NADP) | L-Glutamate + H2O + NADP+ <-> 2-Oxoglutarate + H+ + NADPH + Ammonium | cytosol | 1.4.1.4 | WP_085886072.1 | -
Glutamate synthase (NADPH) | 2-Oxoglutarate + L-Glutamine + H+ + NADPH -> 2 L-Glutamate + NADP+ | cytosol | 1.4.1.13 | WP_085889620.1 and WP_085889714.1 | -

Genes: WP_085886017.1, WP_085886019.1, WP_085887053.1, WP_085888888.1, WP_085886072.1, WP_085888520.1, WP_085889714.1, WP_085889620.1